Pathway: RNA degradation - Luteibacter sp. E-22
KEGG pathway luz03018
Organism: Luteibacter sp. E-22 (Prokaryotes > Bacteria > other Gammaproteobacteria > Luteibacter)
Projected from a reference pathway through KEGG orthologs, so not all of it need apply to this organism.
Only part of this genome's gene assignments is listed here.
Class: Genetic Information Processing > Folding, sorting and degradation

[Genes]
rho (ACN9M2_01550): transcription termination factor Rho [K03628]
dnaK (ACN9M2_08030): molecular chaperone DnaK [K04043]
groL (ACN9M2_02325): chaperonin GroEL [K04077; EC 5.6.1.7]
